LPS O-antigen biosynthesis in Halomonas salipaludis

Class: Bacterial outer membrane biogenesis. Proteins placed by automatic annotation (unreviewed entries).

Other members. Genes: CK498_22975 (A0A2A2EP13)
